Myo-inositol biosynthesis in Oceanites oceanicus

Class: Polyol metabolism. Proteins placed by automatic annotation (unreviewed entries).

Sub-pathway: myo-inositol from D-glucose 6-phosphate
Step 1 of 2: inositol-3-phosphate synthase (EC 5.5.1.4). Genes: Isyna1a (OCEOCE_R15116, A0A7K8UQ39)
  D-glucose 6-phosphate = 1D-myo-inositol 3-phosphate [RHEA:10716]
Step 2 of 2: inositol-phosphate phosphatase (EC 3.1.3.25). Genes: Impa2 (OCEOCE_R06248, A0A7K8TQG0)
  a myo-inositol phosphate + H2O = myo-inositol + phosphate [RHEA:24056]

Not placed at a step:
Other members. Genes: Impa1 (OCEOCE_R00349, A0A7K8U837)
